Pathway: Nitrogen metabolism - Psychrosphaera ytuae
KEGG pathway psym00910
Organism: Psychrosphaera ytuae (Prokaryotes > Bacteria > other Gammaproteobacteria > Psychrosphaera)
Derived from the reference map by orthology, which does not show that the pathway is active here.
Class: Metabolism > Energy metabolism

Reactions
Ammonia => L-Glutamine. ATP + L-Glutamate + Ammonia <=> ADP + Orthophosphate + L-Glutamine (R00253, EC 6.3.1.2). Catalysed by glutamine synthetase: glnA (J1N51_11725).
L-Glutamate <=> Ammonia. L-Glutamate + NAD+ + H2O <=> 2-Oxoglutarate + Ammonia + NADH + H+ (R00243, EC 1.4.1.2). Catalysed by glutamate dehydrogenase: J1N51_01215.
L-Glutamate <=> Ammonia. L-Glutamate + NADP+ + H2O <=> 2-Oxoglutarate + Ammonia + NADPH + H+ (R00248, EC 1.4.1.13, 1.4.1.4). Catalysed by glutamate dehydrogenase (NADP+): gdhA (J1N51_12610); glutamate synthase (NADPH) large chain: gltB (J1N51_12450); glutamate synthase (NADPH) small chain: J1N51_12445.
L-Glutamine => L-Glutamate. 2 L-Glutamate + NADP+ <=> L-Glutamine + 2-Oxoglutarate + NADPH + H+ (R00114, EC 1.4.1.13). Catalysed by glutamate synthase (NADPH) large chain: gltB; glutamate synthase (NADPH) small chain: J1N51_12445.
CO2 => HCO3-. HCO3- + H+ <=> CO2 + H2O (R10092, EC 4.2.1.1). Catalysed by carbonic anhydrase: J1N51_06270.
